# BGIOSGA001090 targets (part 5 of 10)

Organism: Oryza sativa Indica Group
Source: PlantRegMap
Method: promoter scan with the factor's binding motif, no further support

Genes with the motif in their promoter, continued:
BGIOSGA013504, BGIOSGA034082, BGIOSGA017415, BGIOSGA007450, BGIOSGA004904, BGIOSGA019694, BGIOSGA033163, BGIOSGA032271, BGIOSGA016142, BGIOSGA007195, BGIOSGA023787, BGIOSGA035605, BGIOSGA022281, BGIOSGA010129, BGIOSGA009705, BGIOSGA029701, BGIOSGA000142, BGIOSGA027880, BGIOSGA024677, BGIOSGA005296, BGIOSGA015739, BGIOSGA030932, BGIOSGA006892, BGIOSGA031083, BGIOSGA003732,
BGIOSGA034750, BGIOSGA027479, BGIOSGA015330, BGIOSGA020558, BGIOSGA021942, BGIOSGA010867, BGIOSGA000390, BGIOSGA021738, BGIOSGA031883, BGIOSGA014322, BGIOSGA020180, BGIOSGA013933, BGIOSGA009942, BGIOSGA011625, BGIOSGA014123, BGIOSGA024915, BGIOSGA010208, BGIOSGA016657, BGIOSGA005588, BGIOSGA001585, BGIOSGA025588, BGIOSGA003600, BGIOSGA008111, BGIOSGA009429, BGIOSGA010238,
BGIOSGA040352, BGIOSGA013695, BGIOSGA017278, BGIOSGA018995, BGIOSGA021700, BGIOSGA017699, BGIOSGA019813, BGIOSGA006960, BGIOSGA008891, BGIOSGA035995, BGIOSGA023920, BGIOSGA034838, BGIOSGA026038, BGIOSGA025298, BGIOSGA027904, BGIOSGA023761, BGIOSGA019275, BGIOSGA018904, BGIOSGA021944, BGIOSGA019239, BGIOSGA005428, BGIOSGA002111, BGIOSGA030976, BGIOSGA025833, BGIOSGA032284,
BGIOSGA035059, BGIOSGA007498, BGIOSGA006108, BGIOSGA014299, BGIOSGA002882, BGIOSGA009595, BGIOSGA032319, BGIOSGA005824, BGIOSGA025373, BGIOSGA028186, BGIOSGA000445, BGIOSGA022193, BGIOSGA024269, BGIOSGA003668, BGIOSGA035023, BGIOSGA022313, BGIOSGA023646, BGIOSGA003189, BGIOSGA013622, BGIOSGA020088, BGIOSGA009145, BGIOSGA029388, BGIOSGA010012, BGIOSGA004852, BGIOSGA024374,
BGIOSGA022361, BGIOSGA020179, BGIOSGA028775, BGIOSGA037083, BGIOSGA013620, BGIOSGA015117, BGIOSGA011788, BGIOSGA027682, BGIOSGA018955, BGIOSGA005662, BGIOSGA000937, BGIOSGA021913, BGIOSGA010049, BGIOSGA000423, BGIOSGA038241, BGIOSGA012819, BGIOSGA028434, BGIOSGA024220, BGIOSGA011581, BGIOSGA035166, BGIOSGA038946, BGIOSGA006857, BGIOSGA021577, BGIOSGA025433, BGIOSGA034886,
BGIOSGA013435, BGIOSGA040705, BGIOSGA030785, BGIOSGA003255, BGIOSGA007838, BGIOSGA022897, BGIOSGA025777, BGIOSGA027083, BGIOSGA011419, BGIOSGA005706, BGIOSGA006195, BGIOSGA007289, BGIOSGA022253, BGIOSGA028078, BGIOSGA037075, BGIOSGA039722, BGIOSGA002458, BGIOSGA002106, BGIOSGA027274, BGIOSGA020419, BGIOSGA004600, BGIOSGA036411, BGIOSGA023581, BGIOSGA035343, BGIOSGA015878,
BGIOSGA032088, BGIOSGA032078, BGIOSGA013499, BGIOSGA002498, BGIOSGA029983, BGIOSGA005056, BGIOSGA004189, BGIOSGA035236, BGIOSGA002869, BGIOSGA021271, BGIOSGA038099, BGIOSGA036925, BGIOSGA006869, BGIOSGA016495, BGIOSGA018217, BGIOSGA021646, BGIOSGA007503, BGIOSGA024437, BGIOSGA024234, BGIOSGA028354, BGIOSGA009547, BGIOSGA014080, BGIOSGA037365, BGIOSGA029659, BGIOSGA009336,
BGIOSGA037214, BGIOSGA025205, BGIOSGA012086, BGIOSGA015029, BGIOSGA013746, BGIOSGA009481, BGIOSGA024975, BGIOSGA027602, BGIOSGA028267, BGIOSGA004986, BGIOSGA020150, BGIOSGA021690, BGIOSGA007817, BGIOSGA013650, BGIOSGA007612, BGIOSGA023625, BGIOSGA031144, BGIOSGA009691, BGIOSGA025622, BGIOSGA004577, BGIOSGA018543, BGIOSGA016404, BGIOSGA033202, BGIOSGA011984, BGIOSGA030636,
BGIOSGA029676, BGIOSGA007996, BGIOSGA004861, BGIOSGA037144, BGIOSGA033365, BGIOSGA029521, BGIOSGA018719, BGIOSGA008605, BGIOSGA019259, BGIOSGA006732, BGIOSGA020327, BGIOSGA004413, BGIOSGA003324, BGIOSGA012353, BGIOSGA008096, BGIOSGA001717, BGIOSGA006407, BGIOSGA036271, BGIOSGA035604, BGIOSGA034418, BGIOSGA013462, BGIOSGA014072, BGIOSGA021180, BGIOSGA034172, BGIOSGA004179,
BGIOSGA012923, BGIOSGA037433, BGIOSGA040723, BGIOSGA035984, BGIOSGA004292, BGIOSGA009848, BGIOSGA025722, BGIOSGA040271, BGIOSGA007619, BGIOSGA026363, BGIOSGA006922, BGIOSGA010389, BGIOSGA030028, BGIOSGA011750, BGIOSGA037659, BGIOSGA037270, BGIOSGA038756, BGIOSGA018830, BGIOSGA006692, BGIOSGA014763, BGIOSGA014135, BGIOSGA003098, BGIOSGA004615, BGIOSGA018665, BGIOSGA020015,
BGIOSGA014888, BGIOSGA038513, BGIOSGA000403, BGIOSGA026552, BGIOSGA030796, BGIOSGA018953, BGIOSGA013166, BGIOSGA033518, BGIOSGA037790, BGIOSGA029135, BGIOSGA013305, BGIOSGA038744, BGIOSGA030704, BGIOSGA031596, BGIOSGA026083, BGIOSGA030823, BGIOSGA023480, BGIOSGA031873, BGIOSGA006849, BGIOSGA009045, BGIOSGA015984, BGIOSGA034841, BGIOSGA036751, BGIOSGA013706, BGIOSGA037462,
BGIOSGA009081, BGIOSGA027355, BGIOSGA021334, BGIOSGA030274, BGIOSGA010139, BGIOSGA026172, BGIOSGA013206, BGIOSGA019707, BGIOSGA020971, BGIOSGA008273, BGIOSGA029440, BGIOSGA037135, BGIOSGA004660, BGIOSGA006119, BGIOSGA021792, BGIOSGA034673, BGIOSGA022596, BGIOSGA001413, BGIOSGA017012, BGIOSGA028784, BGIOSGA005452, BGIOSGA030715, BGIOSGA014479, BGIOSGA022439, BGIOSGA036641,
BGIOSGA016772, BGIOSGA014093, BGIOSGA031263, BGIOSGA019837, BGIOSGA029062, BGIOSGA020161, BGIOSGA037750, BGIOSGA039421, BGIOSGA020890, BGIOSGA015395, BGIOSGA000429, BGIOSGA021669, BGIOSGA030708, BGIOSGA001974, BGIOSGA023464, BGIOSGA023591, BGIOSGA022551, BGIOSGA036020, BGIOSGA016605, BGIOSGA015781, BGIOSGA032900, BGIOSGA033296, BGIOSGA003065, BGIOSGA012574, BGIOSGA032999,
BGIOSGA037382, BGIOSGA005417, BGIOSGA011228, BGIOSGA030024, BGIOSGA029575, BGIOSGA018063, BGIOSGA004267, BGIOSGA025370, BGIOSGA013855, BGIOSGA035869, BGIOSGA008928, BGIOSGA033220, BGIOSGA038478, BGIOSGA025720, BGIOSGA018323, BGIOSGA007186, BGIOSGA012865, BGIOSGA038224, BGIOSGA023198, BGIOSGA022659, BGIOSGA002526, BGIOSGA018932, BGIOSGA022967, BGIOSGA019910, BGIOSGA040307,
BGIOSGA027399, BGIOSGA003295, BGIOSGA011065, BGIOSGA005540, BGIOSGA004887, BGIOSGA017729, BGIOSGA029379, BGIOSGA015578, BGIOSGA010078, BGIOSGA038126, BGIOSGA014127, BGIOSGA011641, BGIOSGA003492, BGIOSGA030822, BGIOSGA011642, BGIOSGA014719, BGIOSGA004656, BGIOSGA012816, BGIOSGA009643, BGIOSGA017637, BGIOSGA038276, BGIOSGA004239, BGIOSGA031124, BGIOSGA001854, BGIOSGA036620,
BGIOSGA004017, BGIOSGA024306, BGIOSGA021102, BGIOSGA031770, BGIOSGA000169, BGIOSGA022357, BGIOSGA013063, BGIOSGA037149, BGIOSGA025823, BGIOSGA020449, BGIOSGA001686, BGIOSGA000770, BGIOSGA034429, BGIOSGA026749, BGIOSGA016074, BGIOSGA002722, BGIOSGA013390, BGIOSGA005040, BGIOSGA017301, BGIOSGA009556, BGIOSGA008988, BGIOSGA010065, BGIOSGA022379, BGIOSGA024329, BGIOSGA030050,
BGIOSGA027639, BGIOSGA003606, BGIOSGA024171, BGIOSGA025124, BGIOSGA035981, BGIOSGA008788, BGIOSGA004236, BGIOSGA007152, BGIOSGA003896, BGIOSGA005317, BGIOSGA003015, BGIOSGA010304, BGIOSGA011964, BGIOSGA029252, BGIOSGA034539, BGIOSGA016588, BGIOSGA029356, BGIOSGA010988, BGIOSGA030679, BGIOSGA036184, BGIOSGA031268, BGIOSGA029743, BGIOSGA033097, BGIOSGA003117, BGIOSGA019130,
BGIOSGA024513, BGIOSGA021107, BGIOSGA017434, BGIOSGA005308, BGIOSGA038192, BGIOSGA025956, BGIOSGA014473, BGIOSGA017515, BGIOSGA030249, BGIOSGA008395, BGIOSGA032512, BGIOSGA025325, BGIOSGA004184, BGIOSGA036723, BGIOSGA034540, BGIOSGA030323, BGIOSGA022938, BGIOSGA030783, BGIOSGA029824, BGIOSGA001954, BGIOSGA005939, BGIOSGA035659, BGIOSGA035302, BGIOSGA012696, BGIOSGA011271,
BGIOSGA001166, BGIOSGA024938, BGIOSGA028012, BGIOSGA003345, BGIOSGA017971, BGIOSGA037709, BGIOSGA000201, BGIOSGA018284, BGIOSGA012692, BGIOSGA031661, BGIOSGA003878, BGIOSGA010262, BGIOSGA014937, BGIOSGA011154, BGIOSGA038945, BGIOSGA034217, BGIOSGA024468, BGIOSGA024865, BGIOSGA016479, BGIOSGA018461, BGIOSGA002265, BGIOSGA019796, BGIOSGA004222, BGIOSGA030182, BGIOSGA035153,
BGIOSGA013222, BGIOSGA014860, BGIOSGA012690, BGIOSGA016097, BGIOSGA033495, BGIOSGA007649, BGIOSGA035988, BGIOSGA005405, BGIOSGA020018, BGIOSGA015205, BGIOSGA023536, BGIOSGA022890, BGIOSGA009379, BGIOSGA020774, BGIOSGA012754, BGIOSGA028864, BGIOSGA012245, BGIOSGA021085, BGIOSGA017486, BGIOSGA016503, BGIOSGA026224, BGIOSGA011235, BGIOSGA009228, BGIOSGA031354, BGIOSGA027061,
BGIOSGA010244, BGIOSGA004296, BGIOSGA001464, BGIOSGA033402, BGIOSGA018552, BGIOSGA024670, BGIOSGA014901, BGIOSGA026713, BGIOSGA017543, BGIOSGA030523, BGIOSGA002164, BGIOSGA030631, BGIOSGA035452, BGIOSGA027808, BGIOSGA002546, BGIOSGA006275, BGIOSGA019422, BGIOSGA022773, BGIOSGA000564, BGIOSGA014610, BGIOSGA031816, BGIOSGA010045, BGIOSGA012222, BGIOSGA034255, BGIOSGA025214,
BGIOSGA035386, BGIOSGA029354, BGIOSGA038863, BGIOSGA022653, BGIOSGA010250, BGIOSGA028389, BGIOSGA010672, BGIOSGA004648, BGIOSGA032169, BGIOSGA012719, BGIOSGA007038, BGIOSGA010373, BGIOSGA015028, BGIOSGA007508, BGIOSGA009618, BGIOSGA038003, BGIOSGA022562, BGIOSGA008657, BGIOSGA037454, BGIOSGA028325, BGIOSGA025208, BGIOSGA034913, BGIOSGA035757, BGIOSGA013056, BGIOSGA025696,
BGIOSGA027571, BGIOSGA009741, BGIOSGA005493, BGIOSGA033322, BGIOSGA026449, BGIOSGA022983, BGIOSGA030309, BGIOSGA001013, BGIOSGA037770, BGIOSGA013648, BGIOSGA033181, BGIOSGA018683, BGIOSGA021472, BGIOSGA018155, BGIOSGA007600, BGIOSGA015925, BGIOSGA015690, BGIOSGA005258, BGIOSGA010099, BGIOSGA025682, BGIOSGA003110, BGIOSGA020501, BGIOSGA011732, BGIOSGA010713, BGIOSGA022572,
BGIOSGA036851, BGIOSGA024026, BGIOSGA006774, BGIOSGA030640, BGIOSGA026394, BGIOSGA028966, BGIOSGA001722, BGIOSGA002878, BGIOSGA016742, BGIOSGA012947, BGIOSGA008901, BGIOSGA020719, BGIOSGA033301, BGIOSGA023598, BGIOSGA030515, BGIOSGA020439, BGIOSGA000491, BGIOSGA010194, BGIOSGA034009, BGIOSGA004937, BGIOSGA026456, BGIOSGA014108, BGIOSGA015086, BGIOSGA022687, BGIOSGA007041,
BGIOSGA030764, BGIOSGA037331, BGIOSGA021565, BGIOSGA021850, BGIOSGA033406, BGIOSGA034383, BGIOSGA006263, BGIOSGA034651, BGIOSGA030256, BGIOSGA026988, BGIOSGA019950, BGIOSGA031863, BGIOSGA034292, BGIOSGA000452, BGIOSGA011496, BGIOSGA003043, BGIOSGA011941, BGIOSGA002307, BGIOSGA011662, BGIOSGA012566, BGIOSGA020408, BGIOSGA023316, BGIOSGA006008, BGIOSGA005184, BGIOSGA033818,
BGIOSGA015369, BGIOSGA024259, BGIOSGA024247, BGIOSGA005567, BGIOSGA032817, BGIOSGA032959, BGIOSGA029697, BGIOSGA023363, BGIOSGA010159, BGIOSGA015213, BGIOSGA017296, BGIOSGA001317, BGIOSGA026350, BGIOSGA007675, BGIOSGA016882, BGIOSGA005205, BGIOSGA031965, BGIOSGA004777, BGIOSGA016500, BGIOSGA035448, BGIOSGA025164, BGIOSGA034704, BGIOSGA015198, BGIOSGA012770, BGIOSGA026026,
BGIOSGA022044, BGIOSGA018610, BGIOSGA010520, BGIOSGA026376, BGIOSGA028810, BGIOSGA031884, BGIOSGA024173, BGIOSGA006673, BGIOSGA021843, BGIOSGA019309, BGIOSGA021757, BGIOSGA037940, BGIOSGA016612, BGIOSGA004096, BGIOSGA016733, BGIOSGA002780, BGIOSGA008606, BGIOSGA021972, BGIOSGA013313, BGIOSGA016867, BGIOSGA002314, BGIOSGA000494, BGIOSGA040671, BGIOSGA026864, BGIOSGA013044,
BGIOSGA028738, BGIOSGA017135, BGIOSGA009536, BGIOSGA006863, BGIOSGA018600, BGIOSGA027341, BGIOSGA027757, BGIOSGA030011, BGIOSGA026477, BGIOSGA003849, BGIOSGA024441, BGIOSGA002200, BGIOSGA025057, BGIOSGA032989, BGIOSGA025496, BGIOSGA006891, BGIOSGA027612, BGIOSGA035841, BGIOSGA001902, BGIOSGA003405, BGIOSGA004018, BGIOSGA035834, BGIOSGA021867, BGIOSGA000766, BGIOSGA009843,
BGIOSGA018768, BGIOSGA019686, BGIOSGA026323, BGIOSGA001134, BGIOSGA028827, BGIOSGA025600, BGIOSGA026024, BGIOSGA003983, BGIOSGA011945, BGIOSGA006540, BGIOSGA035893, BGIOSGA037096, BGIOSGA026446, BGIOSGA038934, BGIOSGA019148, BGIOSGA033324, BGIOSGA017721, BGIOSGA026107, BGIOSGA001130, BGIOSGA009969, BGIOSGA009971, BGIOSGA020110, BGIOSGA022563, BGIOSGA009012, BGIOSGA015167,
BGIOSGA025219, BGIOSGA029294, BGIOSGA028937, BGIOSGA011839, BGIOSGA001252, BGIOSGA016604, BGIOSGA005003, BGIOSGA002197, BGIOSGA023900, BGIOSGA030839, BGIOSGA028336, BGIOSGA007336, BGIOSGA026139, BGIOSGA000024, BGIOSGA032588, BGIOSGA002599, BGIOSGA023296, BGIOSGA015191, BGIOSGA000940, BGIOSGA007865, BGIOSGA025571, BGIOSGA003938, BGIOSGA012189, BGIOSGA010167, BGIOSGA028694,
BGIOSGA028525, BGIOSGA010692, BGIOSGA036714, BGIOSGA011548, BGIOSGA015619, BGIOSGA030439, BGIOSGA028979, BGIOSGA037445, BGIOSGA012773, BGIOSGA007128, BGIOSGA012248, BGIOSGA023772, BGIOSGA031799, BGIOSGA016919, BGIOSGA035966, BGIOSGA034396, BGIOSGA037238, BGIOSGA028548, BGIOSGA019047, BGIOSGA013596, BGIOSGA029122, BGIOSGA002430, BGIOSGA015423, BGIOSGA029403, BGIOSGA000998,
BGIOSGA010731, BGIOSGA019289, BGIOSGA037634, BGIOSGA034788, BGIOSGA025295, BGIOSGA031273, BGIOSGA035348, BGIOSGA018675, BGIOSGA017179, BGIOSGA038948, BGIOSGA007723, BGIOSGA023899, BGIOSGA002180, BGIOSGA010086, BGIOSGA007713, BGIOSGA031803, BGIOSGA026460, BGIOSGA029358, BGIOSGA011307, BGIOSGA020377, BGIOSGA037988, BGIOSGA020115, BGIOSGA031561, BGIOSGA007530, BGIOSGA005070,
BGIOSGA001281, BGIOSGA005494, BGIOSGA013788, BGIOSGA004427, BGIOSGA010240, BGIOSGA025845, BGIOSGA003168, BGIOSGA005382, BGIOSGA001211, BGIOSGA011356, BGIOSGA002308, BGIOSGA008698, BGIOSGA028374, BGIOSGA016278, BGIOSGA022746, BGIOSGA017127, BGIOSGA003040, BGIOSGA004750, BGIOSGA016268, BGIOSGA031222, BGIOSGA005446, BGIOSGA029803, BGIOSGA000046, BGIOSGA016771, BGIOSGA024616,
BGIOSGA034614, BGIOSGA027725, BGIOSGA020679, BGIOSGA032562, BGIOSGA022827, BGIOSGA005323, BGIOSGA016921, BGIOSGA019362, BGIOSGA007142, BGIOSGA026189, BGIOSGA034081, BGIOSGA007536, BGIOSGA019253, BGIOSGA026086, BGIOSGA022840, BGIOSGA019410, BGIOSGA000339, BGIOSGA002075, BGIOSGA026766, BGIOSGA036208, BGIOSGA025881, BGIOSGA017450, BGIOSGA026144, BGIOSGA021892, BGIOSGA015721,
BGIOSGA006997, BGIOSGA037735, BGIOSGA018059, BGIOSGA026505, BGIOSGA007977, BGIOSGA005590, BGIOSGA026367, BGIOSGA023927, BGIOSGA011080, BGIOSGA009343, BGIOSGA010022, BGIOSGA031543, BGIOSGA004311, BGIOSGA029507, BGIOSGA013688, BGIOSGA032004, BGIOSGA036662, BGIOSGA026562, BGIOSGA017520, BGIOSGA011897, BGIOSGA011630, BGIOSGA022268, BGIOSGA010939, BGIOSGA004946, BGIOSGA031334,
BGIOSGA035287, BGIOSGA003448, BGIOSGA035725, BGIOSGA003310, BGIOSGA021321, BGIOSGA003020, BGIOSGA009807, BGIOSGA001297, BGIOSGA018744, BGIOSGA035140, BGIOSGA030825, BGIOSGA033995, BGIOSGA022816, BGIOSGA027763, BGIOSGA034759, BGIOSGA001029, BGIOSGA004039, BGIOSGA021603, BGIOSGA033219, BGIOSGA000624, BGIOSGA035912, BGIOSGA029767, BGIOSGA006766, BGIOSGA033133, BGIOSGA030075,
BGIOSGA031782, BGIOSGA032452, BGIOSGA002950, BGIOSGA013328, BGIOSGA030958, BGIOSGA038456, BGIOSGA037243, BGIOSGA023780, BGIOSGA000974, BGIOSGA008773, BGIOSGA017692, BGIOSGA021605, BGIOSGA009722, BGIOSGA004499, BGIOSGA006386, BGIOSGA009860, BGIOSGA037580, BGIOSGA006281, BGIOSGA034672, BGIOSGA029472, BGIOSGA023496, BGIOSGA031921, BGIOSGA000294, BGIOSGA005705, BGIOSGA039571,
BGIOSGA004564, BGIOSGA002028, BGIOSGA010113, BGIOSGA013603, BGIOSGA015008, BGIOSGA035599, BGIOSGA014589, BGIOSGA028995, BGIOSGA034538, BGIOSGA034873, BGIOSGA003191, BGIOSGA013203, BGIOSGA014771, BGIOSGA037250, BGIOSGA025728, BGIOSGA007642, BGIOSGA011404, BGIOSGA016050, BGIOSGA020523, BGIOSGA024522, BGIOSGA014336, BGIOSGA025909, BGIOSGA000677, BGIOSGA008140, BGIOSGA003839,
BGIOSGA000448, BGIOSGA007230, BGIOSGA021629, BGIOSGA004383, BGIOSGA011068, BGIOSGA040619, BGIOSGA015078, BGIOSGA022025, BGIOSGA008430, BGIOSGA018068, BGIOSGA022237, BGIOSGA027398, BGIOSGA004459, BGIOSGA004456, BGIOSGA030899, BGIOSGA036605, BGIOSGA016755, BGIOSGA027551, BGIOSGA018442, BGIOSGA004570, BGIOSGA012691, BGIOSGA009107, BGIOSGA034555, BGIOSGA036295, BGIOSGA011377,
BGIOSGA007911, BGIOSGA018766, BGIOSGA027102, BGIOSGA018290, BGIOSGA004002, BGIOSGA017443, BGIOSGA013797, BGIOSGA002241, BGIOSGA002298, BGIOSGA040574, BGIOSGA031105, BGIOSGA013400, BGIOSGA020024, BGIOSGA024863, BGIOSGA007422, BGIOSGA001726, BGIOSGA019633, BGIOSGA034335, BGIOSGA028860, BGIOSGA029819, BGIOSGA033423, BGIOSGA027086, BGIOSGA016705, BGIOSGA026592, BGIOSGA030595,
BGIOSGA040630, BGIOSGA006062, BGIOSGA009516, BGIOSGA007520, BGIOSGA007095, BGIOSGA009774, BGIOSGA032207, BGIOSGA038047, BGIOSGA004055, BGIOSGA037984, BGIOSGA033461, BGIOSGA032592, BGIOSGA024483, BGIOSGA009545, BGIOSGA024051, BGIOSGA037279, BGIOSGA024706, BGIOSGA033821, BGIOSGA026306, BGIOSGA036022, BGIOSGA037784, BGIOSGA033118, BGIOSGA005038, BGIOSGA026444, BGIOSGA013228,
BGIOSGA030140, BGIOSGA035694, BGIOSGA004727, BGIOSGA032870, BGIOSGA033729, BGIOSGA025004, BGIOSGA004836, BGIOSGA013006, BGIOSGA013191, BGIOSGA000546, BGIOSGA010407, BGIOSGA037683, BGIOSGA029371, BGIOSGA012009, BGIOSGA007208, BGIOSGA035434, BGIOSGA003802, BGIOSGA039670, BGIOSGA014953, BGIOSGA021895, BGIOSGA026442, BGIOSGA019157, BGIOSGA027765, BGIOSGA017640, BGIOSGA027238,
BGIOSGA011784, BGIOSGA002424, BGIOSGA024759, BGIOSGA007294, BGIOSGA010412, BGIOSGA032165, BGIOSGA017461, BGIOSGA011173, BGIOSGA033602, BGIOSGA009389, BGIOSGA027403, BGIOSGA018026, BGIOSGA031243, BGIOSGA040645, BGIOSGA002938, BGIOSGA003752, BGIOSGA023755, BGIOSGA026019, BGIOSGA040072, BGIOSGA029207, BGIOSGA024471, BGIOSGA005305, BGIOSGA037421, BGIOSGA013929, BGIOSGA018239,
BGIOSGA017223, BGIOSGA010083, BGIOSGA027550, BGIOSGA025155, BGIOSGA027564, BGIOSGA004402, BGIOSGA021524, BGIOSGA012688, BGIOSGA004224, BGIOSGA012241, BGIOSGA013781, BGIOSGA012591, BGIOSGA008133, BGIOSGA036449, BGIOSGA017344, BGIOSGA021479, BGIOSGA027917, BGIOSGA018232, BGIOSGA023176, BGIOSGA025273, BGIOSGA004162, BGIOSGA020403, BGIOSGA014102, BGIOSGA005403, BGIOSGA037039,
BGIOSGA003936, BGIOSGA007064, BGIOSGA037116, BGIOSGA023871, BGIOSGA007222, BGIOSGA018770, BGIOSGA025680, BGIOSGA007936, BGIOSGA021031, BGIOSGA013100, BGIOSGA021627, BGIOSGA023182, BGIOSGA022974, BGIOSGA012860, BGIOSGA004884, BGIOSGA018912, BGIOSGA038852, BGIOSGA024077, BGIOSGA031842, BGIOSGA005229, BGIOSGA038699, BGIOSGA008563, BGIOSGA016292, BGIOSGA017300, BGIOSGA030074,
BGIOSGA024614, BGIOSGA014144, BGIOSGA010924, BGIOSGA002673, BGIOSGA029520, BGIOSGA039797, BGIOSGA003868, BGIOSGA018921, BGIOSGA011624, BGIOSGA032460, BGIOSGA003964, BGIOSGA032275, BGIOSGA001195, BGIOSGA008597, BGIOSGA009985, BGIOSGA026730, BGIOSGA040317, BGIOSGA004006, BGIOSGA034625, BGIOSGA008882, BGIOSGA036274, BGIOSGA016435, BGIOSGA016889, BGIOSGA026606, BGIOSGA007557,
BGIOSGA000185, BGIOSGA018093, BGIOSGA019168, BGIOSGA030096, BGIOSGA019898, BGIOSGA034531, BGIOSGA034395, BGIOSGA013922, BGIOSGA030706, BGIOSGA031961, BGIOSGA034195, BGIOSGA016002, BGIOSGA026402, BGIOSGA008551, BGIOSGA005780, BGIOSGA010764, BGIOSGA023055, BGIOSGA033396, BGIOSGA006703, BGIOSGA012599, BGIOSGA009427, BGIOSGA001116, BGIOSGA015616, BGIOSGA001222, BGIOSGA026884,
BGIOSGA018988, BGIOSGA033400, BGIOSGA003222, BGIOSGA010711, BGIOSGA039576, BGIOSGA009761, BGIOSGA005543, BGIOSGA007193, BGIOSGA007840, BGIOSGA024802, BGIOSGA018740, BGIOSGA015435, BGIOSGA021945, BGIOSGA040632, BGIOSGA013901, BGIOSGA033466, BGIOSGA004774, BGIOSGA025576, BGIOSGA003551, BGIOSGA026509, BGIOSGA007976, BGIOSGA001911, BGIOSGA016132, BGIOSGA001867, BGIOSGA023043,
BGIOSGA002414, BGIOSGA037352, BGIOSGA013723, BGIOSGA002712, BGIOSGA010503, BGIOSGA021279, BGIOSGA037114, BGIOSGA033034, BGIOSGA036674, BGIOSGA039500, BGIOSGA035244, BGIOSGA021916, BGIOSGA019257, BGIOSGA026574, BGIOSGA033353, BGIOSGA020920, BGIOSGA011092, BGIOSGA009109, BGIOSGA000130, BGIOSGA008754, BGIOSGA039441, BGIOSGA026979, BGIOSGA023068, BGIOSGA013052, BGIOSGA019994,
BGIOSGA028973, BGIOSGA031662, BGIOSGA003328, BGIOSGA020037, BGIOSGA026305, BGIOSGA019667, BGIOSGA034332, BGIOSGA004650, BGIOSGA032001, BGIOSGA018057, BGIOSGA028990, BGIOSGA038701, BGIOSGA009759, BGIOSGA003289, BGIOSGA034178, BGIOSGA029421, BGIOSGA031130, BGIOSGA015768, BGIOSGA029054, BGIOSGA007611, BGIOSGA016473, BGIOSGA026100, BGIOSGA029513, BGIOSGA027077, BGIOSGA014735,
BGIOSGA008572, BGIOSGA025688, BGIOSGA018069, BGIOSGA003879, BGIOSGA028075, BGIOSGA008836, BGIOSGA002717, BGIOSGA006926, BGIOSGA031132, BGIOSGA028697, BGIOSGA030169, BGIOSGA007298, BGIOSGA009284, BGIOSGA026470, BGIOSGA019284, BGIOSGA029484, BGIOSGA026511, BGIOSGA015793, BGIOSGA029208, BGIOSGA021854, BGIOSGA021099, BGIOSGA018791, BGIOSGA006826, BGIOSGA035589, BGIOSGA014120,
BGIOSGA020128, BGIOSGA003618, BGIOSGA022745, BGIOSGA008513, BGIOSGA005021, BGIOSGA024128, BGIOSGA014428, BGIOSGA023589, BGIOSGA035629, BGIOSGA036529, BGIOSGA033738, BGIOSGA035376, BGIOSGA035669, BGIOSGA007551, BGIOSGA029939, BGIOSGA030659, BGIOSGA029121, BGIOSGA001817, BGIOSGA032009, BGIOSGA025639, BGIOSGA001022, BGIOSGA024214, BGIOSGA005075, BGIOSGA024765, BGIOSGA033401,
BGIOSGA027735, BGIOSGA000518, BGIOSGA000602, BGIOSGA009059, BGIOSGA035853, BGIOSGA028903, BGIOSGA037216, BGIOSGA034154, BGIOSGA038429, BGIOSGA003179, BGIOSGA021861, BGIOSGA020891, BGIOSGA025347, BGIOSGA005877, BGIOSGA021802, BGIOSGA001752, BGIOSGA013376, BGIOSGA001021, BGIOSGA019327, BGIOSGA018260, BGIOSGA011851, BGIOSGA037308, BGIOSGA035975, BGIOSGA031210, BGIOSGA027194,
BGIOSGA006623, BGIOSGA035522, BGIOSGA018039, BGIOSGA011537, BGIOSGA002588, BGIOSGA026816, BGIOSGA015950, BGIOSGA000063, BGIOSGA039836, BGIOSGA002686, BGIOSGA029030, BGIOSGA021885, BGIOSGA008906, BGIOSGA017096, BGIOSGA033864, BGIOSGA005696, BGIOSGA016141, BGIOSGA040631, BGIOSGA001615, BGIOSGA020119, BGIOSGA004508, BGIOSGA024692, BGIOSGA010291, BGIOSGA026809, BGIOSGA007861,
BGIOSGA011576, BGIOSGA024287, BGIOSGA016254, BGIOSGA027566, BGIOSGA023171, BGIOSGA000563, BGIOSGA019683, BGIOSGA017768, BGIOSGA020224, BGIOSGA026630, BGIOSGA003382, BGIOSGA019777, BGIOSGA004395, BGIOSGA010702, BGIOSGA024788, BGIOSGA002748, BGIOSGA002953, BGIOSGA015154, BGIOSGA008501, BGIOSGA000524, BGIOSGA007501, BGIOSGA014468, BGIOSGA010272, BGIOSGA014412, BGIOSGA025358,
BGIOSGA000247, BGIOSGA034002, BGIOSGA006836, BGIOSGA031125, BGIOSGA024203, BGIOSGA036867, BGIOSGA001009, BGIOSGA023497, BGIOSGA033688, BGIOSGA020811, BGIOSGA015979, BGIOSGA036565, BGIOSGA002225, BGIOSGA003384, BGIOSGA013226, BGIOSGA032871, BGIOSGA032890, BGIOSGA012149, BGIOSGA014298, BGIOSGA002666, BGIOSGA031609, BGIOSGA007308, BGIOSGA005926, BGIOSGA013355, BGIOSGA005455,
BGIOSGA003829, BGIOSGA021726, BGIOSGA003959, BGIOSGA017770, BGIOSGA036614, BGIOSGA015983, BGIOSGA031081, BGIOSGA014495, BGIOSGA014849, BGIOSGA023588, BGIOSGA004802, BGIOSGA020547, BGIOSGA028700, BGIOSGA012871, BGIOSGA032983, BGIOSGA009840, BGIOSGA023751, BGIOSGA007699, BGIOSGA035335, BGIOSGA019109, BGIOSGA025614, BGIOSGA027939, BGIOSGA037956, BGIOSGA017665, BGIOSGA011311,
BGIOSGA018120, BGIOSGA000884, BGIOSGA011579, BGIOSGA003599, BGIOSGA033111, BGIOSGA025920, BGIOSGA034444, BGIOSGA011236, BGIOSGA030965, BGIOSGA017552, BGIOSGA012310, BGIOSGA005144, BGIOSGA004961, BGIOSGA016323, BGIOSGA013836, BGIOSGA001845, BGIOSGA013494, BGIOSGA021435, BGIOSGA025987, BGIOSGA022815, BGIOSGA019258, BGIOSGA007607, BGIOSGA008071, BGIOSGA035654, BGIOSGA036108,
BGIOSGA035715, BGIOSGA037977, BGIOSGA024405, BGIOSGA032529, BGIOSGA007636, BGIOSGA006688, BGIOSGA003134, BGIOSGA037507, BGIOSGA033291, BGIOSGA036830, BGIOSGA018966, BGIOSGA021680, BGIOSGA023191, BGIOSGA026981, BGIOSGA037160, BGIOSGA007652, BGIOSGA015471, BGIOSGA017435, BGIOSGA028550, BGIOSGA035888, BGIOSGA011550, BGIOSGA036962, BGIOSGA023128, BGIOSGA022612, BGIOSGA021125,
BGIOSGA014844, BGIOSGA008038, BGIOSGA040664, BGIOSGA023992, BGIOSGA000244, BGIOSGA024796, BGIOSGA012581, BGIOSGA000296, BGIOSGA025233, BGIOSGA035959, BGIOSGA002214, BGIOSGA012847, BGIOSGA004754, BGIOSGA027604, BGIOSGA011699, BGIOSGA012300, BGIOSGA026652, BGIOSGA036390, BGIOSGA013561, BGIOSGA013470, BGIOSGA018705, BGIOSGA005292, BGIOSGA013594, BGIOSGA007284, BGIOSGA035979,
BGIOSGA035950, BGIOSGA027677, BGIOSGA012383, BGIOSGA035821, BGIOSGA019879, BGIOSGA025604, BGIOSGA021783, BGIOSGA010457, BGIOSGA035891, BGIOSGA005058, BGIOSGA017751, BGIOSGA034552, BGIOSGA039536, BGIOSGA024169, BGIOSGA032359, BGIOSGA025000, BGIOSGA007592, BGIOSGA018695, BGIOSGA018096, BGIOSGA026229, BGIOSGA001888, BGIOSGA030590, BGIOSGA023230, BGIOSGA037891, BGIOSGA015368,
BGIOSGA010223, BGIOSGA013789, BGIOSGA034649, BGIOSGA017022, BGIOSGA017476, BGIOSGA007766, BGIOSGA026186, BGIOSGA027127, BGIOSGA027201, BGIOSGA013439, BGIOSGA025279, BGIOSGA018808, BGIOSGA009672, BGIOSGA031492, BGIOSGA020373, BGIOSGA021893, BGIOSGA040529, BGIOSGA024757, BGIOSGA017059, BGIOSGA020148, BGIOSGA001548, BGIOSGA022985, BGIOSGA008073, BGIOSGA002871, BGIOSGA026228,
BGIOSGA034600, BGIOSGA025423, BGIOSGA026619, BGIOSGA035830, BGIOSGA033857, BGIOSGA008953, BGIOSGA031375, BGIOSGA019290, BGIOSGA028150, BGIOSGA013396, BGIOSGA005268, BGIOSGA015122, BGIOSGA018033, BGIOSGA027929, BGIOSGA035863, BGIOSGA037587, BGIOSGA033033, BGIOSGA000969, BGIOSGA037442, BGIOSGA005240, BGIOSGA036815, BGIOSGA001461, BGIOSGA003167, BGIOSGA038032, BGIOSGA032209,
BGIOSGA006264, BGIOSGA011735, BGIOSGA028911, BGIOSGA035683, BGIOSGA037704, BGIOSGA028603, BGIOSGA024101, BGIOSGA005236, BGIOSGA002823, BGIOSGA019839, BGIOSGA039163, BGIOSGA024667, BGIOSGA037511, BGIOSGA035662, BGIOSGA036010, BGIOSGA002689, BGIOSGA020542, BGIOSGA002538, BGIOSGA022603, BGIOSGA017521, BGIOSGA011936, BGIOSGA004752, BGIOSGA021052, BGIOSGA031176, BGIOSGA034773,
BGIOSGA016821, BGIOSGA025792, BGIOSGA021586, BGIOSGA003223, BGIOSGA012641, BGIOSGA030159, BGIOSGA029801, BGIOSGA003418, BGIOSGA029493, BGIOSGA028873, BGIOSGA006274, BGIOSGA030642, BGIOSGA023582, BGIOSGA027575, BGIOSGA023178, BGIOSGA028450, BGIOSGA013487, BGIOSGA022288, BGIOSGA004036, BGIOSGA030497, BGIOSGA031841, BGIOSGA012000, BGIOSGA036396, BGIOSGA002229, BGIOSGA000936,
BGIOSGA005858, BGIOSGA028037, BGIOSGA029327, BGIOSGA002698, BGIOSGA027974, BGIOSGA008075, BGIOSGA029188, BGIOSGA035845, BGIOSGA030739, BGIOSGA022936, BGIOSGA000041, BGIOSGA031837, BGIOSGA015414, BGIOSGA021978, BGIOSGA022657, BGIOSGA016672, BGIOSGA007598, BGIOSGA025617, BGIOSGA025691, BGIOSGA017698, BGIOSGA037178, BGIOSGA000699, BGIOSGA018061, BGIOSGA026614, BGIOSGA003208,
BGIOSGA022683, BGIOSGA028992, BGIOSGA034351, BGIOSGA005228, BGIOSGA021080, BGIOSGA003447, BGIOSGA005726, BGIOSGA037847, BGIOSGA027170, BGIOSGA011545, BGIOSGA016344, BGIOSGA024100, BGIOSGA019372, BGIOSGA010346, BGIOSGA027707, BGIOSGA014955, BGIOSGA026081, BGIOSGA013221, BGIOSGA029117, BGIOSGA021051, BGIOSGA021665, BGIOSGA014243, BGIOSGA016753, BGIOSGA009925, BGIOSGA004219,
BGIOSGA019049, BGIOSGA038724, BGIOSGA028628, BGIOSGA019740, BGIOSGA010033, BGIOSGA019685, BGIOSGA007926, BGIOSGA017275, BGIOSGA031553, BGIOSGA031172, BGIOSGA029490, BGIOSGA020795, BGIOSGA023019, BGIOSGA016125, BGIOSGA025616, BGIOSGA000148, BGIOSGA027920, BGIOSGA015081, BGIOSGA026716, BGIOSGA008647, BGIOSGA009305, BGIOSGA010648, BGIOSGA010890, BGIOSGA019619, BGIOSGA021637,
BGIOSGA026111, BGIOSGA016490, BGIOSGA002782, BGIOSGA018089, BGIOSGA017239, BGIOSGA032403, BGIOSGA017161, BGIOSGA031182, BGIOSGA000190, BGIOSGA024245, BGIOSGA036671, BGIOSGA004534, BGIOSGA023995, BGIOSGA019370, BGIOSGA011472, BGIOSGA013491, BGIOSGA005613, BGIOSGA004515, BGIOSGA003322, BGIOSGA018897, BGIOSGA019493, BGIOSGA003416, BGIOSGA007785, BGIOSGA011086, BGIOSGA029643,
BGIOSGA020237, BGIOSGA012288, BGIOSGA015607, BGIOSGA019906, BGIOSGA009496, BGIOSGA038115, BGIOSGA025275, BGIOSGA010427, BGIOSGA016788, BGIOSGA039174, BGIOSGA039292, BGIOSGA034762, BGIOSGA009824, BGIOSGA001325, BGIOSGA005126, BGIOSGA003008, BGIOSGA011999, BGIOSGA022811, BGIOSGA034806, BGIOSGA025603, BGIOSGA018874, BGIOSGA001788, BGIOSGA003009, BGIOSGA015494, BGIOSGA038718,
BGIOSGA020350, BGIOSGA012308, BGIOSGA038477, BGIOSGA020807, BGIOSGA011786, BGIOSGA037628, BGIOSGA006585, BGIOSGA020533, BGIOSGA006710, BGIOSGA011510, BGIOSGA019826, BGIOSGA024143, BGIOSGA013974, BGIOSGA006243, BGIOSGA007637, BGIOSGA002054, BGIOSGA023350, BGIOSGA036848, BGIOSGA016422, BGIOSGA004181, BGIOSGA012242, BGIOSGA024896, BGIOSGA013717, BGIOSGA013157, BGIOSGA013586,
BGIOSGA005891, BGIOSGA028125, BGIOSGA014737, BGIOSGA022040, BGIOSGA019177, BGIOSGA011899, BGIOSGA007339, BGIOSGA039903, BGIOSGA036703, BGIOSGA038692, BGIOSGA022187, BGIOSGA024038, BGIOSGA018625, BGIOSGA034519, BGIOSGA012906, BGIOSGA030878, BGIOSGA003270, BGIOSGA026459, BGIOSGA020756, BGIOSGA002495, BGIOSGA007903, BGIOSGA032966, BGIOSGA036810, BGIOSGA011648, BGIOSGA020133,
BGIOSGA024338, BGIOSGA035124, BGIOSGA010611, BGIOSGA030870, BGIOSGA027842, BGIOSGA013670, BGIOSGA013411, BGIOSGA009832, BGIOSGA001542, BGIOSGA011230, BGIOSGA023880, BGIOSGA030655, BGIOSGA012346, BGIOSGA031778, BGIOSGA000790, BGIOSGA015094, BGIOSGA021065, BGIOSGA034423, BGIOSGA008805, BGIOSGA027890, BGIOSGA021092, BGIOSGA005564, BGIOSGA024004, BGIOSGA001002, BGIOSGA005422,
BGIOSGA034250, BGIOSGA012532, BGIOSGA010230, BGIOSGA027719, BGIOSGA026161, BGIOSGA016240, BGIOSGA003068, BGIOSGA030707, BGIOSGA001866, BGIOSGA015012, BGIOSGA015971, BGIOSGA026121, BGIOSGA017035, BGIOSGA010625, BGIOSGA019435, BGIOSGA032331, BGIOSGA027376, BGIOSGA026248, BGIOSGA028596, BGIOSGA028252, BGIOSGA038407, BGIOSGA033465, BGIOSGA032502, BGIOSGA010040, BGIOSGA030614,
BGIOSGA010000, BGIOSGA011061, BGIOSGA007788, BGIOSGA012500, BGIOSGA032597, BGIOSGA032986, BGIOSGA013917, BGIOSGA017523, BGIOSGA009124, BGIOSGA038435, BGIOSGA038024, BGIOSGA005336, BGIOSGA001251, BGIOSGA038245, BGIOSGA022362, BGIOSGA036047, BGIOSGA026152, BGIOSGA013103, BGIOSGA009588, BGIOSGA021810, BGIOSGA023983, BGIOSGA026698, BGIOSGA013383, BGIOSGA009882, BGIOSGA004669,
BGIOSGA009797, BGIOSGA002405, BGIOSGA029843, BGIOSGA016804, BGIOSGA010279, BGIOSGA003570, BGIOSGA033957, BGIOSGA028829, BGIOSGA028722, BGIOSGA028621, BGIOSGA013772, BGIOSGA014531, BGIOSGA029841, BGIOSGA007227, BGIOSGA008954, BGIOSGA016046, BGIOSGA010570, BGIOSGA007517, BGIOSGA017309, BGIOSGA028428, BGIOSGA012755, BGIOSGA028781, BGIOSGA000305, BGIOSGA035107, BGIOSGA030315,
BGIOSGA015190, BGIOSGA024398, BGIOSGA015124, BGIOSGA002499, BGIOSGA003865, BGIOSGA033655, BGIOSGA013613, BGIOSGA038100, BGIOSGA027313, BGIOSGA006491, BGIOSGA010531, BGIOSGA034092, BGIOSGA003336, BGIOSGA023173, BGIOSGA022432, BGIOSGA028460, BGIOSGA009221, BGIOSGA020282, BGIOSGA022380, BGIOSGA013398, BGIOSGA007747, BGIOSGA012869, BGIOSGA010108, BGIOSGA022212, BGIOSGA027970,
BGIOSGA005361, BGIOSGA002161, BGIOSGA034006, BGIOSGA028050, BGIOSGA005413, BGIOSGA009344, BGIOSGA017076, BGIOSGA006339, BGIOSGA034107, BGIOSGA034656, BGIOSGA006273, BGIOSGA011713, BGIOSGA034702, BGIOSGA026927, BGIOSGA005363, BGIOSGA009383, BGIOSGA013258, BGIOSGA037566, BGIOSGA024635, BGIOSGA033143, BGIOSGA009626, BGIOSGA004303, BGIOSGA000379, BGIOSGA018952, BGIOSGA025183,
BGIOSGA001228, BGIOSGA015708, BGIOSGA032315, BGIOSGA028755, BGIOSGA035758, BGIOSGA011134, BGIOSGA023272, BGIOSGA013025, BGIOSGA034986, BGIOSGA030617, BGIOSGA007493, BGIOSGA024946, BGIOSGA030618, BGIOSGA035030, BGIOSGA038153, BGIOSGA028787, BGIOSGA038162, BGIOSGA011665, BGIOSGA007046, BGIOSGA000424, BGIOSGA027501, BGIOSGA005465, BGIOSGA021717, BGIOSGA010311, BGIOSGA010952,
BGIOSGA025127, BGIOSGA022644, BGIOSGA009649, BGIOSGA003001, BGIOSGA018913, BGIOSGA010874, BGIOSGA011976, BGIOSGA010614, BGIOSGA008299, BGIOSGA007045, BGIOSGA031005, BGIOSGA030126, BGIOSGA019974, BGIOSGA040668, BGIOSGA036049, BGIOSGA001334, BGIOSGA036109, BGIOSGA003086, BGIOSGA013605, BGIOSGA021159, BGIOSGA027266, BGIOSGA001610, BGIOSGA035871, BGIOSGA018962, BGIOSGA035311,
BGIOSGA019189, BGIOSGA011544, BGIOSGA024243, BGIOSGA029434, BGIOSGA036580, BGIOSGA001762, BGIOSGA030594, BGIOSGA008929, BGIOSGA016480, BGIOSGA004363, BGIOSGA037499, BGIOSGA019530, BGIOSGA000391, BGIOSGA004053, BGIOSGA033877, BGIOSGA008539, BGIOSGA024657, BGIOSGA013397, BGIOSGA012761, BGIOSGA009417, BGIOSGA028826, BGIOSGA012273, BGIOSGA010136, BGIOSGA017285, BGIOSGA027761,
BGIOSGA022121, BGIOSGA024846, BGIOSGA029176, BGIOSGA030901, BGIOSGA006847, BGIOSGA014184, BGIOSGA029343, BGIOSGA003018, BGIOSGA007532, BGIOSGA030709, BGIOSGA024516, BGIOSGA037648, BGIOSGA029048, BGIOSGA020861, BGIOSGA022904, BGIOSGA006061, BGIOSGA023635, BGIOSGA034142, BGIOSGA021512, BGIOSGA023594, BGIOSGA013090, BGIOSGA013984, BGIOSGA007525, BGIOSGA012834, BGIOSGA034644
